Riboflavin metabolism - Rhodoferax sediminis CHu59-6-5
KEGG pathway rhf00740
Organism: Rhodoferax sediminis CHu59-6-5 (Prokaryotes > Bacteria > Betaproteobacteria > Rhodoferax)
The steps and any description are KEGG's general ones. This genome's genes are matched to them by orthology.
Class: Metabolism > Metabolism of cofactors and vitamins

[Riboflavin biosynthesis, plants and bacteria, GTP => riboflavin/FMN/FAD (module M00125, complete in this genome)]
1. GTP => 2,5-Diamino-6-(5-phospho-D-ribosylamino)pyrimidin-4(3H)-one. GTP + 4 H2O <=> Formate + 2,5-Diamino-6-(5-phospho-D-ribosylamino)pyrimidin-4(3H)-one + 2 Orthophosphate (R00425, EC 3.5.4.25). Catalysed by 3,4-dihydroxy 2-butanone 4-phosphate synthase / GTP cyclohydrolase II: ribB (EUB48_07660).
2. 2,5-Diamino-6-(5-phospho-D-ribosylamino)pyrimidin-4(3H)-one => 5-Amino-6-(5'-phosphoribosylamino)uracil. 2,5-Diamino-6-(5-phospho-D-ribosylamino)pyrimidin-4(3H)-one + H2O <=> 5-Amino-6-(5'-phosphoribosylamino)uracil + Ammonia (R03459, EC 3.5.4.26). Catalysed by diaminohydroxyphosphoribosylaminopyrimidine deaminase / 5-amino-6-(5-phosphoribosylamino)uracil reductase: ribD (EUB48_07670).
3. 5-Amino-6-(5'-phosphoribosylamino)uracil => 5-Amino-6-(5'-phospho-D-ribitylamino)uracil. 5-Amino-6-(5'-phospho-D-ribitylamino)uracil + NADP+ <=> 5-Amino-6-(5'-phosphoribosylamino)uracil + NADPH + H+ (R03458, EC 1.1.1.193). Catalysed by diaminohydroxyphosphoribosylaminopyrimidine deaminase / 5-amino-6-(5-phosphoribosylamino)uracil reductase: ribD.
4. 5-Amino-6-(5'-phospho-D-ribitylamino)uracil => 5-Amino-6-(1-D-ribitylamino)uracil. 5-Amino-6-(5'-phospho-D-ribitylamino)uracil + H2O <=> 5-Amino-6-(1-D-ribitylamino)uracil + Orthophosphate (R07280, EC 3.1.3.104). Catalysed by FMN hydrolase / 5-amino-6-(5-phospho-D-ribitylamino)uracil phosphatase: EUB48_08295.
5. New starting compound: D-Ribulose 5-phosphate => L-3,4-Dihydroxybutan-2-one 4-phosphate. D-Ribulose 5-phosphate <=> L-3,4-Dihydroxybutan-2-one 4-phosphate + Formate (R07281, EC 4.1.99.12). Catalysed by 3,4-dihydroxy 2-butanone 4-phosphate synthase / GTP cyclohydrolase II: ribB.
6. 5-Amino-6-(1-D-ribitylamino)uracil + L-3,4-Dihydroxybutan-2-one 4-phosphate => 6,7-Dimethyl-8-(D-ribityl)lumazine. 5-Amino-6-(1-D-ribitylamino)uracil + L-3,4-Dihydroxybutan-2-one 4-phosphate <=> 6,7-Dimethyl-8-(D-ribityl)lumazine + 2 H2O + Orthophosphate (R04457, EC 2.5.1.78). Catalysed by 6,7-dimethyl-8-ribityllumazine synthase: EUB48_07655, EUB48_13505.
7. 6,7-Dimethyl-8-(D-ribityl)lumazine => Riboflavin. 2 6,7-Dimethyl-8-(D-ribityl)lumazine <=> Riboflavin + 5-Amino-6-(1-D-ribitylamino)uracil (R00066, EC 2.5.1.9). Catalysed by riboflavin synthase: EUB48_07665.
8. Riboflavin => FMN. ATP + Riboflavin <=> ADP + FMN (R00549, EC 2.7.1.26). Catalysed by riboflavin kinase / FMN adenylyltransferase: EUB48_05575, EUB48_08880.
9. FMN => FAD. ATP + FMN <=> Diphosphate + FAD (R00161, EC 2.7.7.2). Catalysed by riboflavin kinase / FMN adenylyltransferase: EUB48_05575, EUB48_08880.

[Further reactions]
- FMN => Riboflavin. FMN + H2O <=> Riboflavin + Orthophosphate (R00548, EC 3.1.3.102). Catalysed by FMN hydrolase / 5-amino-6-(5-phospho-D-ribitylamino)uracil phosphatase: EUB48_08295.
- Reduced FMN => Dimethylbenzimidazole. Reduced FMN + Oxygen <=> Dimethylbenzimidazole + D-Erythrose 4-phosphate + H2O (R09083, EC 1.13.11.79). Catalysed by 5,6-dimethylbenzimidazole synthase: bluB (EUB48_03070).
- Dimethylallyl phosphate + Reduced FMN => Prenylated FMNH2. Dimethylallyl phosphate + Reduced FMN <=> Prenylated FMNH2 + Orthophosphate (R11225, EC 2.5.1.129). Catalysed by flavin prenyltransferase: EUB48_13240.
- Dimethylallyl diphosphate => Dimethylallyl phosphate. Dimethylallyl diphosphate + H2O <=> Dimethylallyl phosphate + Orthophosphate (R12896, EC 3.6.1.-). Catalysed by ADP-ribose diphosphatase: EUB48_14065.

[Modules complete in this genome]
- Riboflavin biosynthesis, plants and bacteria, GTP => riboflavin/FMN/FAD (M00125)
